1,4-dihydroxy-2-naphthoate biosynthesis in Amazonocrinis nigriterrae CENA67

Class: Quinol/quinone metabolism. Proteins placed by automatic annotation (unreviewed entries).

Sub-pathway: 1,4-dihydroxy-2-naphthoate from chorismate
Step 2 of 7: 2-succinyl-5-enolpyruvyl-6-hydroxy-3-cyclohexene-1-carboxylic-acid synthase (EC 2.2.1.9). Genes: menD (I8748_05755, A0A8J7HSQ2)
  isochorismate + 2-oxoglutarate + H(+) = 5-enolpyruvoyl-6-hydroxy-2-succinyl-cyclohex-3-ene-1-carboxylate + CO2 [RHEA:25593]
Step 3 of 7: 2-succinyl-6-hydroxy-2,4-cyclohexadiene-1-carboxylate synthase (EC 4.2.99.20). Genes: menH (I8748_34180, A0A8J7LEV3)
  5-enolpyruvoyl-6-hydroxy-2-succinyl-cyclohex-3-ene-1-carboxylate = (1R,6R)-6-hydroxy-2-succinyl-cyclohexa-2,4-diene-1-carboxylate + pyruvate [RHEA:25597]
Step 4 of 7: o-succinylbenzoate synthase (EC 4.2.1.113). Genes: menC (I8748_14240, A0A8J7LB61)
  (1R,6R)-6-hydroxy-2-succinyl-cyclohexa-2,4-diene-1-carboxylate = 2-succinylbenzoate + H2O [RHEA:10196]
Step 6 of 7: 1,4-dihydroxy-2-naphthoyl-CoA synthase (EC 4.1.3.36). Genes: menB (I8748_26595, A0A8J7HY37)
  2-succinylbenzoyl-CoA + H(+) = 1,4-dihydroxy-2-naphthoyl-CoA + H2O [RHEA:26562]
Step 7 of 7: 1,4-dihydroxy-2-naphthoyl-CoA hydrolase (EC 3.1.2.28). Genes: I8748_14250 (A0A8J7L8G7)
  1,4-dihydroxy-2-naphthoyl-CoA + H2O = 1,4-dihydroxy-2-naphthoate + CoA + H(+) [RHEA:26309]
